Carbohydrate metabolism > starch metabolism > biosynthesis > starch synthase activities > starch synthase (SSI)
Marchantia polymorpha, MapMan bin assignment (PLAZA 5.0)

Identifier: 3.2.2.4.1
Parent bin: Carbohydrate metabolism > starch metabolism > biosynthesis > starch synthase activities

Genes assigned to this bin (1):
- Mapoly0100s0048
